One subsystem of EMBL GEMs Lewinella persica DSM 23188, a genome-scale metabolic model of Lewinella persica DSM 23188: 60 reactions and 27 genes.
The model file names no subsystems; reactions are grouped by the subsystem or pathway that their identifiers have in BiGG, VMH, KEGG or MetaCyc, so a group may be only a fragment of its pathway.

- H+ [extracellular space] + 2-Phosphoglycolate [extracellular space] <-> 2-Phosphoglycolate [cytosol] + H+ [cytosol]. 2 Phosphoglycolate transport inout via proton symport, no gene assigned.
- 5-Methylthio-D-ribose [extracellular space] + H+ [extracellular space] <-> 5-Methylthio-D-ribose [cytosol] + H+ [cytosol]. 5 Methylthio D ribose transport inout via proton symport, no gene assigned.
- L Arabinitol [extracellular space] <-> L Arabinitol [cytosol]. L arabinitol transport via passive diffusion, no gene assigned.
- L-Arabinose [extracellular space] + H+ [extracellular space] <-> L-Arabinose [cytosol] + H+ [cytosol]. L-arabinose transport via proton symport, encoded by WP_020570237.1.
- L-Aspartate [extracellular space] + H+ [extracellular space] <-> L-Aspartate [cytosol] + H+ [cytosol]. L aspartate reversible transport via proton symport, encoded by WP_020567646.1.
- ATP [cytosol] + Calcium [cytosol] + H2O [cytosol] -> ADP [cytosol] + H+ [cytosol] + Phosphate [cytosol] + Calcium [extracellular space]. Calcium efflux  via ABC system (EC 3.6.3, 3.6.3.8), encoded by WP_020570091.1.
- ATP [cytosol] + Cadmium [cytosol] + H2O [cytosol] -> ADP [cytosol] + H+ [cytosol] + Phosphate [cytosol] + Cadmium [extracellular space]. Cadmium transport out via ABC system (EC 3.6.3.46), encoded by WP_020568865.1.
- Citrate [extracellular space] + H+ [extracellular space] + Nickel [extracellular space] -> Citrate [cytosol] + H+ [cytosol] + Nickel [cytosol]. Citrate transport in via Ni complex, no gene assigned.
- Co2+ [cytosol] <-> Co2+ [extracellular space]. Cobalt (Co+2) transport via diffusion (extracellular to cytoplasm), encoded by WP_020567194.1.
- ATP [cytosol] + Cu2+ [cytosol] + H2O [cytosol] -> ADP [cytosol] + H+ [cytosol] + Phosphate [cytosol] + Cu2+ [extracellular space]. Copper export via ATPase (EC 3.6.3.4), encoded by WP_020571083.1.
- Cytidine [extracellular space] + H+ [extracellular space] -> Cytidine [cytosol] + H+ [cytosol]. Cytidine transport in via proton symport, encoded by WP_020568096.1.
- D-Alanine [extracellular space] + H+ [extracellular space] <-> D-Alanine [cytosol] + H+ [cytosol]. D-alanine transport via proton symport, encoded by WP_020570196.1.
- H+ [extracellular space] + D-Serine [extracellular space] <-> H+ [cytosol] + D-Serine [cytosol]. D-serine transport via proton symport, encoded by WP_020570196.1.
- ATP [cytosol] + H2O [cytosol] + Ethanesulfonate [extracellular space] -> ADP [cytosol] + H+ [cytosol] + Phosphate [cytosol] + Ethanesulfonate [cytosol]. Ethanesulfonate transport via ABC system, no gene assigned.
- ATP [cytosol] + H2O [cytosol] + Fe2+ [extracellular space] -> ADP [cytosol] + Fe2+ [cytosol] + H+ [cytosol] + Phosphate [cytosol]. Iron (II) transport via ABC system, encoded by WP_020566740.1 or WP_020571162.1.
- D-Fructose [periplasm] + H+ [periplasm] -> D-Fructose [cytosol] + H+ [cytosol]. D-fructose transport in via proton symport (periplasm), encoded by WP_020570237.1.
- D-Galactonate [extracellular space] + H+ [extracellular space] <-> D-Galactonate [cytosol] + H+ [cytosol]. D-galactonate transport via proton symport, reversible, encoded by WP_020570267.1.
- D-Galactose [extracellular space] + H+ [extracellular space] -> D-Galactose [cytosol] + H+ [cytosol]. D galactose transport in via proton symport, encoded by WP_020570237.1.
- Phosphoenolpyruvate [cytosol] + Galactitol [extracellular space] -> Galactitol 1-phosphate [cytosol] + Pyruvate [cytosol]. Galactitol transport via PEP:Pyr PTS, no gene assigned.
- D-Galacturonate [extracellular space] + H+ [extracellular space] <-> D-Galacturonate [cytosol] + H+ [cytosol]. D-galacturonate transport via proton symport, reversible, encoded by WP_020570489.1 or WP_020571513.1.
- ATP [cytosol] + H2O [cytosol] + Glucomannan (n=6 repeat units, glc beta-1,4 man) [extracellular space] -> ADP [cytosol] + H+ [cytosol] + Phosphate [cytosol] + Glucomannan (n=6 repeat units, glc beta-1,4 man) [cytosol]. Glucomannan transport via ABC system, no gene assigned.
- H+ [extracellular space] + D Gluconate [extracellular space] -> H+ [cytosol] + D Gluconate [cytosol]. D gluconate transport via proton symport, encoded by WP_020571872.1.
- D-Gluconate [extracellular space] + H+ [extracellular space] <-> D-Gluconate [cytosol] + H+ [cytosol]. D-gluconate transport via proton symport, reversible, encoded by WP_020571722.1 or WP_020571872.1.
- D-Glucuronate [extracellular space] + H+ [extracellular space] <-> D-Glucuronate [cytosol] + H+ [cytosol]. D-glucuronate transport via proton symport, reversible, encoded by WP_020570489.1 or WP_020571513.1.
- ATP [cytosol] + H2O [cytosol] + Beta-1,3/1,4-glucan (Barley, n=6, Glc beta1->3,4 Glc) [extracellular space] -> ADP [cytosol] + H+ [cytosol] + Phosphate [cytosol] + Beta-1,3/1,4-glucan (Barley, n=6, Glc beta1->3,4 Glc) [cytosol]. Glucan transport via ATP transporter, no gene assigned.
- ATP [cytosol] + H2O [cytosol] + Beta-1,3/1,4-glucan (Barley, n=4, Glc beta1->3,4 Glc) [extracellular space] -> ADP [cytosol] + H+ [cytosol] + Phosphate [cytosol] + Beta-1,3/1,4-glucan (Barley, n=4, Glc beta1->3,4 Glc) [cytosol]. Glucan transport via ATP transporter, no gene assigned.
- L-Glutamate [extracellular space] + H+ [extracellular space] <-> L-Glutamate [cytosol] + H+ [cytosol]. L glutamate transport via proton symport  reversible, encoded by WP_020567646.1.
- L-Glutamate [extracellular space] + Sodium [extracellular space] -> L-Glutamate [cytosol] + Sodium [cytosol]. Na+/glutamate symport, encoded by WP_020567646.1.
- Glycine betaine [extracellular space] + H+ [extracellular space] <-> Glycine betaine [cytosol] + H+ [cytosol]. Glycine betaine transport via proton symport, reversible, no gene assigned.
- Glycerol [extracellular space] -> Glycerol [cytosol]. Glycerol transport via uniport (facilitated diffusion), encoded by WP_020567639.1.
- H+ [periplasm] + Hexadecanoate (n-C16:0) [periplasm] -> H+ [cytosol] + Hexadecanoate (n-C16:0) [cytosol]. Hexadecanoate transport via proton symport, encoded by WP_020566761.1.
- H+ [extracellular space] + L-Histidine [extracellular space] <-> H+ [cytosol] + L-Histidine [cytosol]. L histidine reversible transport via proton symport, encoded by WP_026231849.1.
- H+ [extracellular space] + 4-Hydroxyphenylacetate [extracellular space] <-> H+ [cytosol] + 4-Hydroxyphenylacetate [cytosol]. Ydroxyphenylacetate transport in via proton symporter, no gene assigned.
- H+ [extracellular space] + Myo-Inositol [extracellular space] <-> H+ [cytosol] + Myo-Inositol [cytosol]. Inositol transport in via proton symport, no gene assigned.
- ATP [cytosol] + H2O [cytosol] + Isethionate [extracellular space] -> ADP [cytosol] + H+ [cytosol] + Phosphate [cytosol] + Isethionate [cytosol]. Isethionate transport via ABC system, no gene assigned.
- Potassium [extracellular space] -> Potassium [cytosol]. Potassium transport via uniport (facilitated diffusion), encoded by WP_020570982.1.
- ATP [cytosol] + H2O [cytosol] + Laminaribiose [extracellular space] -> ADP [cytosol] + H+ [cytosol] + Phosphate [cytosol] + Laminaribiose [cytosol]. Laminoribiose transport via ABC-transporter, no gene assigned.
- H+ [extracellular space] + D-Malate [extracellular space] -> H+ [cytosol] + D-Malate [cytosol]. D malate transport in via proton symport, no gene assigned.
- L-Lactate [cytosol] + Sodium [cytosol] + 2 H+ [extracellular space] + L-Malate [extracellular space] -> 2 H+ [cytosol] + L-Malate [cytosol] + L-Lactate [extracellular space] + Sodium [extracellular space]. Malate HNa lactate antiporter, encoded by WP_020570031.1.
- ATP [cytosol] + H2O [cytosol] + Maltoheptaose [extracellular space] -> ADP [cytosol] + H+ [cytosol] + Maltoheptaose [cytosol] + Phosphate [cytosol]. MALTHPabc, no gene assigned.
- ATP [cytosol] + H2O [cytosol] + Magnesium [extracellular space] -> ADP [cytosol] + H+ [cytosol] + Magnesium [cytosol] + Phosphate [cytosol]. Magnesium transport via ABC system (EC 3.6.3.2), encoded by WP_020571051.1.
- Magnesium [extracellular space] -> Magnesium [cytosol]. Magnesium transport in/out via permease (no H+), encoded by WP_020567194.1.
- H+ [extracellular space] + Mn2+ [extracellular space] -> H+ [cytosol] + Mn2+ [cytosol]. Manganese transport in via proton symport, encoded by WP_020570488.1 or WP_020571635.1.
- H+ [periplasm] + Ammonium [periplasm] -> H+ [cytosol] + Ammonium [cytosol]. Ammonia ireversible transport (periplasm), encoded by WP_020570009.1.
- H+ [periplasm] + Undecaprenyl diphosphate galactose-rhamnose-mannose-abequose-acetyl [cytosol] -> H+ [cytosol] + Undecaprenyl diphosphate galactose-rhamnose-mannose-abequose-acetyl [periplasm]. O-antigen unit (O5) translocase, no gene assigned.
- Undecaprenyl diphosphate galactose-rhamnose-mannose-abequose-acetyl [periplasm] -> Undecaprenyl diphosphate galactose-rhamnose-mannose-abequose-acetyl [extracellular space]. O-antigen unit (O5) translocase, no gene assigned.
- Phthiocerol dimycocerosate A (Mtb) [cytosol] -> Phthiocerol dimycocerosate A (Mtb) [extracellular space]. Pdima translocase, no gene assigned.
- 3 Sodium [extracellular space] + Phosphate [extracellular space] -> 3 Sodium [cytosol] + Phosphate [cytosol]. Phosphate transport in/out via three Na+ symporter, encoded by WP_044101823.1.
- H+ [extracellular space] + O-Phospho-L-serine [extracellular space] <-> H+ [cytosol] + O-Phospho-L-serine [cytosol]. O Phospho L serine transport in via proton symport, no gene assigned.
- H+ [extracellular space] + Sulfate [extracellular space] -> H+ [cytosol] + Sulfate [cytosol]. Sulfate transport in via proton symport, encoded by WP_020567892.1 or WP_020571213.1.
- Sulfur [extracellular space] <-> Sulfur [cytosol]. Sulfur diffusion, spontaneous (no gene).
- ATP [cytosol] + H2O [cytosol] + Sulfoacetate [extracellular space] -> ADP [cytosol] + H+ [cytosol] + Phosphate [cytosol] + Sulfoacetate [cytosol]. Sulfoacetate transport via ABC system, no gene assigned.
- ATP [cytosol] + H2O [cytosol] + Sulfate [extracellular space] -> ADP [cytosol] + H+ [cytosol] + Phosphate [cytosol] + Sulfate [cytosol]. Sulfate transport via ABC system (EC 3.6.3.25), encoded by WP_020567892.1.
- Succinate [cytosol] + L-tartrate [extracellular space] <-> L-tartrate [cytosol] + Succinate [extracellular space]. Tartrate/succinate antiporter, no gene assigned.
- H+ [extracellular space] + Thymidine [extracellular space] -> H+ [cytosol] + Thymidine [cytosol]. Thymidine transport in via proton symport, encoded by WP_020568096.1.
- ATP [cytosol] + H2O [cytosol] + Thiosulfate [extracellular space] -> ADP [cytosol] + H+ [cytosol] + Phosphate [cytosol] + Thiosulfate [cytosol]. Thiosulfate transport via ABC system (EC 3.6.3.25), encoded by WP_020567892.1.
- ATP [cytosol] + H2O [cytosol] + Xylotriose [extracellular space] -> ADP [cytosol] + H+ [cytosol] + Phosphate [cytosol] + Xylotriose [cytosol]. Xylotriose ABC transport, no gene assigned.
- ATP [cytosol] + H2O [cytosol] + Xylan (4 backbone units, 1 glcur side chain) [extracellular space] -> ADP [cytosol] + H+ [cytosol] + Phosphate [cytosol] + Xylan (4 backbone units, 1 glcur side chain) [cytosol]. Oligo-xylan ABC transport, no gene assigned.
- ATP [cytosol] + H2O [cytosol] + Xylobiose [extracellular space] -> ADP [cytosol] + H+ [cytosol] + Phosphate [cytosol] + Xylobiose [cytosol]. Xylobiose ABC transport, no gene assigned.
- H+ [extracellular space] + D-Xylose [extracellular space] -> H+ [cytosol] + D-Xylose [cytosol]. D-xylose transport in via proton symport, encoded by WP_020570237.1.

Genes: WP_020570237.1, WP_020567646.1, WP_020570091.1, WP_020568865.1, WP_020567194.1, WP_020571083.1, WP_020568096.1, WP_020570196.1, WP_020566740.1, WP_020571162.1, WP_020570267.1, WP_020570489.1, WP_020571513.1, WP_020571872.1, WP_020571722.1, WP_020567639.1, WP_020566761.1, WP_026231849.1, WP_020570982.1, WP_020570031.1, WP_020571051.1, WP_020570488.1, WP_020571635.1, WP_020570009.1, WP_044101823.1, WP_020567892.1, WP_020571213.1

Subsystem: Transport